Organism: Lotus japonicus
Source: MapMan bin assignment (MapMan store resource 543)

Phenylalanine ammonia lyase activity (13):
lotjagi1g1v0004200, lotjagi1g1v0690200, lotjagi1g1v0690300, lotjagi3g1v0015100, lotjagi3g1v0071500, lotjagi3g1v0361800, lotjagi4g1v0269700, lotjagi4g1v0374400, lotjagi4g1v0375000, lotjagi5g1v0080000, lotjagi5g1v0102000, lotjagi5g1v0272900, lotjagi6g1v0093700

Cinnamate 4-hydroxylase (2):
lotjagi1g1v0106100, lotjagi6g1v0044200

Ligase (4):
lotjagi2g1v0450000, lotjagi3g1v0001800, lotjagi3g1v0342800, lotjagi4g1v0299500

MapMan bin: Secondary metabolism > phenolics > p-coumaroyl-CoA biosynthesis
Identifier: 9.2.1
Parent bin: Secondary metabolism > phenolics
Child terms with annotated genes: Secondary metabolism > phenolics > p-coumaroyl-CoA biosynthesis > phenylalanine ammonia lyase activity (13); Secondary metabolism > phenolics > p-coumaroyl-CoA biosynthesis > cinnamate 4-hydroxylase (C4H) (2); Secondary metabolism > phenolics > p-coumaroyl-CoA biosynthesis > p-coumarate:CoA ligase (4CL) (4)
